Organism: Pseudomyxococcus hansupus. Proteins placed by automatic annotation (unreviewed entries).

Sub-pathway: UDP-N-acetyl-alpha-D-glucosamine from N-acetyl-alpha-D-glucosamine 1-phosphate
Step 1 of 1: UDP-N-acetylglucosamine diphosphorylase (EC 2.7.7.23); glucosamine-1-phosphate N-acetyltransferase (EC 2.3.1.157). Genes: glmU (A176_005617, A0A0H4X528)
  N-acetyl-alpha-D-glucosamine 1-phosphate + UTP + H(+) = UDP-N-acetyl-alpha-D-glucosamine + diphosphate [RHEA:13509]
  alpha-D-glucosamine 1-phosphate + acetyl-CoA = N-acetyl-alpha-D-glucosamine 1-phosphate + CoA + H(+) [RHEA:13725]

Pathway: UDP-N-acetyl-alpha-D-glucosamine biosynthesis (nucleotide-sugar biosynthesis) in Pseudomyxococcus hansupus.
